Pathway: Fatty acid biosynthesis - Durio zibethinus (durian)
KEGG pathway dzi00061
Organism: Durio zibethinus (durian) (Eukaryotes > Plants > Eudicots > Mallow family)
Projected from a reference pathway through KEGG orthologs, so not all of it need apply to this organism.
Class: Metabolism > Lipid metabolism

[Fatty acid biosynthesis, elongation (module M00083, complete in this genome)]
Step 1: Acetyl-[acyl-carrier protein] + Malonyl-[acyl-carrier protein] => Acetoacetyl-[acp]. Acetyl-[acyl-carrier protein] + Malonyl-[acyl-carrier protein] <=> Acetoacetyl-[acp] + CO2 + Acyl-carrier protein (R04355, EC 2.3.1.179). Catalysed by 3-oxoacyl-[acyl-carrier-protein] synthase II: 111274870, 111274873, 111280351, 111285686, 111290424, 111299211, 111303035, 111314535, 111315760.
Step 2: Acetoacetyl-[acp] <=> (3R)-3-Hydroxybutanoyl-[acyl-carrier protein]. (3R)-3-Hydroxybutanoyl-[acyl-carrier protein] + NADP+ <=> Acetoacetyl-[acp] + NADPH + H+ (R04533, EC 1.1.1.100). Catalysed by 3-oxoacyl-[acyl-carrier protein] reductase: 111282604, 111288313, 111288503, 111293696, 111293697, 111293698, 111294050, 111294051, 111317969.
Step 3: (3R)-3-Hydroxybutanoyl-[acyl-carrier protein] <=> But-2-enoyl-[acyl-carrier protein]. (3R)-3-Hydroxybutanoyl-[acyl-carrier protein] <=> But-2-enoyl-[acyl-carrier protein] + H2O (R04428, EC 4.2.1.59). Catalysed by 3-hydroxyacyl-[acyl-carrier-protein] dehydratase: 111299844, 111316953.
Step 4: But-2-enoyl-[acyl-carrier protein] <=> Butyryl-[acp]. Butyryl-[acp] + NAD+ <=> But-2-enoyl-[acyl-carrier protein] + NADH + H+ (R04429, EC 1.3.1.9). Catalysed by enoyl-[acyl-carrier protein] reductase I: 111295635, MOD1 (111302771), 111311569. Alternatively: Butyryl-[acp] + NADP+ <=> But-2-enoyl-[acyl-carrier protein] + NADPH + H+ (R04430, EC 1.3.1.10, 1.3.1.-). Catalysed by enoyl-[acyl-carrier protein] reductase I: 111295635, MOD1, 111311569; mitochondrial enoyl-[acyl-carrier protein] reductase / trans-2-enoyl-CoA reductase: 111285194.
Step 5: Butyryl-[acp] + Malonyl-[acyl-carrier protein] => 3-Oxohexanoyl-[acp]. Butyryl-[acp] + Malonyl-[acyl-carrier protein] <=> 3-Oxohexanoyl-[acp] + CO2 + Acyl-carrier protein (R04952, EC 2.3.1.179). Catalysed by 3-oxoacyl-[acyl-carrier-protein] synthase II: 111274870, 111274873, 111280351, 111285686, 111290424, 111299211, 111303035, 111314535, 111315760.
Step 6: 3-Oxohexanoyl-[acp] <=> (3R)-3-Hydroxyhexanoyl-[acyl-carrier protein]. (3R)-3-Hydroxyhexanoyl-[acyl-carrier protein] + NADP+ <=> 3-Oxohexanoyl-[acp] + NADPH + H+ (R04953, EC 1.1.1.100). Catalysed by 3-oxoacyl-[acyl-carrier protein] reductase: 111282604, 111288313, 111288503, 111293696, 111293697, 111293698, 111294050, 111294051, 111317969.
Step 7: (3R)-3-Hydroxyhexanoyl-[acyl-carrier protein] <=> trans-Hex-2-enoyl-[acp]. (3R)-3-Hydroxyhexanoyl-[acyl-carrier protein] <=> trans-Hex-2-enoyl-[acp] + H2O (R04954, EC 4.2.1.59). Catalysed by 3-hydroxyacyl-[acyl-carrier-protein] dehydratase: 111299844, 111316953.
Step 8: trans-Hex-2-enoyl-[acp] <=> Hexanoyl-[acp]. Hexanoyl-[acp] + NAD+ <=> trans-Hex-2-enoyl-[acp] + NADH + H+ (R04955, EC 1.3.1.9). Catalysed by enoyl-[acyl-carrier protein] reductase I: 111295635, MOD1, 111311569. Alternatively: Hexanoyl-[acp] + NADP+ <=> trans-Hex-2-enoyl-[acp] + NADPH + H+ (R04956, EC 1.3.1.10, 1.3.1.-). Catalysed by enoyl-[acyl-carrier protein] reductase I: 111295635, MOD1, 111311569; mitochondrial enoyl-[acyl-carrier protein] reductase / trans-2-enoyl-CoA reductase: 111285194.
Step 9: Hexanoyl-[acp] + Malonyl-[acyl-carrier protein] => 3-Oxooctanoyl-[acp]. Hexanoyl-[acp] + Malonyl-[acyl-carrier protein] <=> 3-Oxooctanoyl-[acp] + CO2 + Acyl-carrier protein (R04957, EC 2.3.1.179). Catalysed by 3-oxoacyl-[acyl-carrier-protein] synthase II: 111274870, 111274873, 111280351, 111285686, 111290424, 111299211, 111303035, 111314535, 111315760.
Step 10: 3-Oxooctanoyl-[acp] <=> (3R)-3-Hydroxyoctanoyl-[acyl-carrier protein]. (3R)-3-Hydroxyoctanoyl-[acyl-carrier protein] + NADP+ <=> 3-Oxooctanoyl-[acp] + NADPH + H+ (R04536, EC 1.1.1.100). Catalysed by 3-oxoacyl-[acyl-carrier protein] reductase: 111282604, 111288313, 111288503, 111293696, 111293697, 111293698, 111294050, 111294051, 111317969.
Step 11: (3R)-3-Hydroxyoctanoyl-[acyl-carrier protein] <=> trans-Oct-2-enoyl-[acp]. (3R)-3-Hydroxyoctanoyl-[acyl-carrier protein] <=> trans-Oct-2-enoyl-[acp] + H2O (R04537, EC 4.2.1.59). Catalysed by 3-hydroxyacyl-[acyl-carrier-protein] dehydratase: 111299844, 111316953.
Step 12: trans-Oct-2-enoyl-[acp] <=> Octanoyl-[acp]. Octanoyl-[acp] + NAD+ <=> trans-Oct-2-enoyl-[acp] + NADH + H+ (R04958, EC 1.3.1.9). Catalysed by enoyl-[acyl-carrier protein] reductase I: 111295635, MOD1, 111311569. Alternatively: Octanoyl-[acp] + NADP+ <=> trans-Oct-2-enoyl-[acp] + NADPH + H+ (R04959, EC 1.3.1.10, 1.3.1.-). Catalysed by enoyl-[acyl-carrier protein] reductase I: 111295635, MOD1, 111311569; mitochondrial enoyl-[acyl-carrier protein] reductase / trans-2-enoyl-CoA reductase: 111285194.
Step 13: Octanoyl-[acp] + Malonyl-[acyl-carrier protein] => 3-Oxodecanoyl-[acp]. Octanoyl-[acp] + Malonyl-[acyl-carrier protein] <=> 3-Oxodecanoyl-[acp] + CO2 + Acyl-carrier protein (R04960, EC 2.3.1.179). Catalysed by 3-oxoacyl-[acyl-carrier-protein] synthase II: 111274870, 111274873, 111280351, 111285686, 111290424, 111299211, 111303035, 111314535, 111315760.
Step 14: 3-Oxodecanoyl-[acp] <=> (3R)-3-Hydroxydecanoyl-[acyl-carrier protein]. (3R)-3-Hydroxydecanoyl-[acyl-carrier protein] + NADP+ <=> 3-Oxodecanoyl-[acp] + NADPH (R04534, EC 1.1.1.100). Catalysed by 3-oxoacyl-[acyl-carrier protein] reductase: 111282604, 111288313, 111288503, 111293696, 111293697, 111293698, 111294050, 111294051, 111317969.
Step 15: (3R)-3-Hydroxydecanoyl-[acyl-carrier protein] <=> trans-Dec-2-enoyl-[acp]. (3R)-3-Hydroxydecanoyl-[acyl-carrier protein] <=> trans-Dec-2-enoyl-[acp] + H2O (R04535, EC 4.2.1.59). Catalysed by 3-hydroxyacyl-[acyl-carrier-protein] dehydratase: 111299844, 111316953.
Step 16: trans-Dec-2-enoyl-[acp] <=> Decanoyl-[acp]. Decanoyl-[acp] + NAD+ <=> trans-Dec-2-enoyl-[acp] + NADH + H+ (R04961, EC 1.3.1.9). Catalysed by enoyl-[acyl-carrier protein] reductase I: 111295635, MOD1, 111311569. Alternatively: Decanoyl-[acp] + NADP+ <=> trans-Dec-2-enoyl-[acp] + NADPH + H+ (R04962, EC 1.3.1.10, 1.3.1.-). Catalysed by enoyl-[acyl-carrier protein] reductase I: 111295635, MOD1, 111311569; mitochondrial enoyl-[acyl-carrier protein] reductase / trans-2-enoyl-CoA reductase: 111285194.
Step 17: Decanoyl-[acp] + Malonyl-[acyl-carrier protein] => 3-Oxododecanoyl-[acp]. Decanoyl-[acp] + Malonyl-[acyl-carrier protein] <=> 3-Oxododecanoyl-[acp] + CO2 + Acyl-carrier protein (R04963, EC 2.3.1.179). Catalysed by 3-oxoacyl-[acyl-carrier-protein] synthase II: 111274870, 111274873, 111280351, 111285686, 111290424, 111299211, 111303035, 111314535, 111315760.
Step 18: 3-Oxododecanoyl-[acp] <=> (3R)-3-Hydroxydodecanoyl-[acyl-carrier protein]. (3R)-3-Hydroxydodecanoyl-[acyl-carrier protein] + NADP+ <=> 3-Oxododecanoyl-[acp] + NADPH + H+ (R04964, EC 1.1.1.100). Catalysed by 3-oxoacyl-[acyl-carrier protein] reductase: 111282604, 111288313, 111288503, 111293696, 111293697, 111293698, 111294050, 111294051, 111317969.
Step 19: (3R)-3-Hydroxydodecanoyl-[acyl-carrier protein] <=> trans-Dodec-2-enoyl-[acp]. (3R)-3-Hydroxydodecanoyl-[acyl-carrier protein] <=> trans-Dodec-2-enoyl-[acp] + H2O (R04965, EC 4.2.1.59). Catalysed by 3-hydroxyacyl-[acyl-carrier-protein] dehydratase: 111299844, 111316953.
Step 20: trans-Dodec-2-enoyl-[acp] <=> Dodecanoyl-[acyl-carrier protein]. Dodecanoyl-[acyl-carrier protein] + NAD+ <=> trans-Dodec-2-enoyl-[acp] + NADH + H+ (R04724, EC 1.3.1.9). Catalysed by enoyl-[acyl-carrier protein] reductase I: 111295635, MOD1, 111311569. Alternatively: Dodecanoyl-[acyl-carrier protein] + NADP+ <=> trans-Dodec-2-enoyl-[acp] + NADPH + H+ (R04725, EC 1.3.1.10, 1.3.1.-). Catalysed by enoyl-[acyl-carrier protein] reductase I: 111295635, MOD1, 111311569; mitochondrial enoyl-[acyl-carrier protein] reductase / trans-2-enoyl-CoA reductase: 111285194.
Step 21: Dodecanoyl-[acyl-carrier protein] + Malonyl-[acyl-carrier protein] => 3-Oxotetradecanoyl-[acp]. Dodecanoyl-[acyl-carrier protein] + Malonyl-[acyl-carrier protein] <=> 3-Oxotetradecanoyl-[acp] + CO2 + Acyl-carrier protein (R04726, EC 2.3.1.179). Catalysed by 3-oxoacyl-[acyl-carrier-protein] synthase II: 111274870, 111274873, 111280351, 111285686, 111290424, 111299211, 111303035, 111314535, 111315760.
Step 22: 3-Oxotetradecanoyl-[acp] <=> (3R)-3-Hydroxytetradecanoyl-[acyl-carrier protein]. (3R)-3-Hydroxytetradecanoyl-[acyl-carrier protein] + NADP+ <=> 3-Oxotetradecanoyl-[acp] + NADPH + H+ (R04566, EC 1.1.1.100). Catalysed by 3-oxoacyl-[acyl-carrier protein] reductase: 111282604, 111288313, 111288503, 111293696, 111293697, 111293698, 111294050, 111294051, 111317969.
Step 23: (3R)-3-Hydroxytetradecanoyl-[acyl-carrier protein] <=> trans-Tetradec-2-enoyl-[acp]. (3R)-3-Hydroxytetradecanoyl-[acyl-carrier protein] <=> trans-Tetradec-2-enoyl-[acp] + H2O (R04568, EC 4.2.1.59). Catalysed by 3-hydroxyacyl-[acyl-carrier-protein] dehydratase: 111299844, 111316953.
Step 24: trans-Tetradec-2-enoyl-[acp] <=> Tetradecanoyl-[acp]. Tetradecanoyl-[acp] + NAD+ <=> trans-Tetradec-2-enoyl-[acp] + NADH + H+ (R04966, EC 1.3.1.9). Catalysed by enoyl-[acyl-carrier protein] reductase I: 111295635, MOD1, 111311569. Alternatively: Tetradecanoyl-[acp] + NADP+ <=> trans-Tetradec-2-enoyl-[acp] + NADPH + H+ (R04967, EC 1.3.1.10, 1.3.1.-). Catalysed by enoyl-[acyl-carrier protein] reductase I: 111295635, MOD1, 111311569; mitochondrial enoyl-[acyl-carrier protein] reductase / trans-2-enoyl-CoA reductase: 111285194.
Step 25: Tetradecanoyl-[acp] + Malonyl-[acyl-carrier protein] => 3-Oxohexadecanoyl-[acp]. Tetradecanoyl-[acp] + Malonyl-[acyl-carrier protein] <=> 3-Oxohexadecanoyl-[acp] + CO2 + Acyl-carrier protein (R04968, EC 2.3.1.179). Catalysed by 3-oxoacyl-[acyl-carrier-protein] synthase II: 111274870, 111274873, 111280351, 111285686, 111290424, 111299211, 111303035, 111314535, 111315760.
Step 26: 3-Oxohexadecanoyl-[acp] <=> (3R)-3-Hydroxypalmitoyl-[acyl-carrier protein]. (3R)-3-Hydroxypalmitoyl-[acyl-carrier protein] + NADP+ <=> 3-Oxohexadecanoyl-[acp] + NADPH + H+ (R04543, EC 1.1.1.100). Catalysed by 3-oxoacyl-[acyl-carrier protein] reductase: 111282604, 111288313, 111288503, 111293696, 111293697, 111293698, 111294050, 111294051, 111317969.
Step 27: (3R)-3-Hydroxypalmitoyl-[acyl-carrier protein] <=> trans-Hexadec-2-enoyl-[acp]. (3R)-3-Hydroxypalmitoyl-[acyl-carrier protein] <=> trans-Hexadec-2-enoyl-[acp] + H2O (R04544, EC 4.2.1.59). Catalysed by 3-hydroxyacyl-[acyl-carrier-protein] dehydratase: 111299844, 111316953.
Step 28: trans-Hexadec-2-enoyl-[acp] <=> Hexadecanoyl-[acp]. Hexadecanoyl-[acp] + NAD+ <=> trans-Hexadec-2-enoyl-[acp] + NADH + H+ (R04969, EC 1.3.1.9). Catalysed by enoyl-[acyl-carrier protein] reductase I: 111295635, MOD1, 111311569. Alternatively: Hexadecanoyl-[acp] + NADP+ <=> trans-Hexadec-2-enoyl-[acp] + NADPH + H+ (R04970, EC 1.3.1.10, 1.3.1.-). Catalysed by enoyl-[acyl-carrier protein] reductase I: 111295635, MOD1, 111311569; mitochondrial enoyl-[acyl-carrier protein] reductase / trans-2-enoyl-CoA reductase: 111285194.

[Fatty acid biosynthesis, initiation (module M00082, complete in this genome)]
Step 1: Acetyl-CoA <=> Malonyl-CoA. ATP + Acetyl-CoA + HCO3- <=> ADP + Orthophosphate + Malonyl-CoA (R00742, EC 6.4.1.2). Catalysed by acetyl-CoA carboxylase, biotin carboxylase subunit: 111284845, 111301781; acetyl-CoA carboxylase carboxyl transferase subunit alpha: 111294347, 111304706, 111312021; acetyl-CoA carboxylase carboxyl transferase subunit beta: 111286927, accD (36165476); acetyl-CoA carboxylase biotin carboxyl carrier protein: 111276826; acetyl-CoA carboxylase / biotin carboxylase 1: 111312363, 111315592.
Step 2: Malonyl-CoA => Malonyl-[acyl-carrier protein]. Malonyl-CoA + Acyl-carrier protein <=> CoA + Malonyl-[acyl-carrier protein] (R01626, EC 2.3.1.39). Catalysed by [acyl-carrier-protein] S-malonyltransferase: EMB3147 (111284706).
Step 3: From the substrate of step 1: Acetyl-CoA => Acetyl-[acyl-carrier protein]. Reaction R01624. No gene is listed for this step.
Step 4: Acetyl-[acyl-carrier protein] + Malonyl-[acyl-carrier protein] => Acetoacetyl-[acp]. Reaction R04355 (111274870, 111274873, 111280351, 111285686, 111290424, 111299211, 111303035, 111314535, 111315760), as in step 1 of module M00083.
- Alternative to steps 3-4: Acetyl-CoA + Malonyl-[acyl-carrier protein] => Acetoacetyl-[acp]. Acetyl-CoA + Malonyl-[acyl-carrier protein] <=> Acetoacetyl-[acp] + CoA + CO2 (R10707, EC 2.3.1.180). Catalysed by 3-oxoacyl-[acyl-carrier-protein] synthase III: 111277274, 111305547.

[Further reactions]
- Hexadecanoic acid => Palmitoyl-CoA. ATP + Hexadecanoic acid + CoA <=> AMP + Palmitoyl-CoA + Diphosphate (R01280, EC 6.2.1.3). Catalysed by long-chain-fatty-acid---CoA ligase: 111278905, 111280076, 111280201, 111282689, 111283275, 111287570, 111290865, 111294441, 111295835, 111298208, 111298430, 111304979, 111307302, 111312301, 111314052, 111315633.
- Acyl-[acyl-carrier protein] + Malonyl-[acyl-carrier protein] => 3-Oxoacyl-[acyl-carrier protein]. Acyl-[acyl-carrier protein] + Malonyl-[acyl-carrier protein] <=> 3-Oxoacyl-[acyl-carrier protein] + CO2 + Acyl-carrier protein (R02768, EC 2.3.1.179). Catalysed by 3-oxoacyl-[acyl-carrier-protein] synthase II: 111274870, 111274873, 111280351, 111285686, 111290424, 111299211, 111303035, 111314535, 111315760.
- 3-Oxoacyl-[acyl-carrier protein] <=> (3R)-3-Hydroxyacyl-[acyl-carrier protein]. (3R)-3-Hydroxyacyl-[acyl-carrier protein] + NADP+ <=> 3-Oxoacyl-[acyl-carrier protein] + NADPH + H+ (R02767, EC 1.1.1.100). Catalysed by 3-oxoacyl-[acyl-carrier protein] reductase: 111282604, 111288313, 111288503, 111293696, 111293697, 111293698, 111294050, 111294051, 111317969.
- (3R)-3-Hydroxyacyl-[acyl-carrier protein] <=> trans-2,3-Dehydroacyl-[acyl-carrier protein]. (3R)-3-Hydroxyacyl-[acyl-carrier protein] <=> trans-2,3-Dehydroacyl-[acyl-carrier protein] + H2O (R10208, EC 4.2.1.59). Catalysed by 3-hydroxyacyl-[acyl-carrier-protein] dehydratase: 111299844, 111316953.
- trans-2,3-Dehydroacyl-[acyl-carrier protein] <=> Acyl-[acyl-carrier protein]. Acyl-[acyl-carrier protein] + NAD+ <=> trans-2,3-Dehydroacyl-[acyl-carrier protein] + NADH + H+ (R01403, EC 1.3.1.9). Catalysed by enoyl-[acyl-carrier protein] reductase I: 111295635, MOD1, 111311569.
- trans-2,3-Dehydroacyl-[acyl-carrier protein] <=> Acyl-[acyl-carrier protein]. Acyl-[acyl-carrier protein] + NADP+ <=> trans-2,3-Dehydroacyl-[acyl-carrier protein] + NADPH + H+ (R01404, EC 1.3.1.10, 1.3.1.-). Catalysed by enoyl-[acyl-carrier protein] reductase I: 111295635, MOD1, 111311569; mitochondrial enoyl-[acyl-carrier protein] reductase / trans-2-enoyl-CoA reductase: 111285194.
- Hexadecanoyl-[acp] + Malonyl-[acyl-carrier protein] => 3-Oxostearoyl-[acp]. Hexadecanoyl-[acp] + Malonyl-[acyl-carrier protein] <=> 3-Oxostearoyl-[acp] + Acyl-carrier protein + CO2 (R07762, EC 2.3.1.179). Catalysed by 3-oxoacyl-[acyl-carrier-protein] synthase II: 111274870, 111274873, 111280351, 111285686, 111290424, 111299211, 111303035, 111314535, 111315760.
- 3-Oxostearoyl-[acp] <=> (3R)-3-Hydroxyoctadecanoyl-[acyl-carrier protein]. 3-Oxostearoyl-[acp] + NADPH + H+ <=> (3R)-3-Hydroxyoctadecanoyl-[acyl-carrier protein] + NADP+ (R07763, EC 1.1.1.100). Catalysed by 3-oxoacyl-[acyl-carrier protein] reductase: 111282604, 111288313, 111288503, 111293696, 111293697, 111293698, 111294050, 111294051, 111317969.
- (3R)-3-Hydroxyoctadecanoyl-[acyl-carrier protein] <=> (2E)-Octadecenoyl-[acp]. (3R)-3-Hydroxyoctadecanoyl-[acyl-carrier protein] <=> (2E)-Octadecenoyl-[acp] + H2O (R07764, EC 2.3.1.-, 4.2.1.-). Catalysed by 3-hydroxyacyl-[acyl-carrier-protein] dehydratase: 111299844, 111316953.
- (2E)-Octadecenoyl-[acp] <=> Octadecanoyl-[acyl-carrier protein]. (2E)-Octadecenoyl-[acp] + NADH + H+ <=> Octadecanoyl-[acyl-carrier protein] + NAD+ (R07765, EC 1.3.1.9). Catalysed by enoyl-[acyl-carrier protein] reductase I: 111295635, MOD1, 111311569.
- Octadecanoyl-[acyl-carrier protein] => Oleoyl-[acyl-carrier protein]. Octadecanoyl-[acyl-carrier protein] + 2 Reduced ferredoxin + Oxygen + 2 H+ <=> Oleoyl-[acyl-carrier protein] + 2 Oxidized ferredoxin + 2 H2O (R03370, EC 1.14.19.2). Catalysed by acyl-[acyl-carrier protein] desaturase: 111279287, 111279318, 111284142, 111287200, 111287575, 111294425, FTM1 (111298900), 111307683.
- Oleoyl-[acyl-carrier protein] => (9Z)-Octadecenoic acid. Oleoyl-[acyl-carrier protein] + H2O <=> Acyl-carrier protein + (9Z)-Octadecenoic acid (R02814, EC 3.1.2.14). Catalysed by fatty acyl-ACP thioesterase A: 111283384, 111283778, 111314414.
- Octadecanoyl-[acyl-carrier protein] => Octadecanoic acid. Octadecanoyl-[acyl-carrier protein] + H2O <=> Acyl-carrier protein + Octadecanoic acid (R08163, EC 3.1.2.14). Catalysed by fatty acyl-ACP thioesterase A: 111283384, 111283778, 111314414.
- Octanoyl-[acp] => Octanoic acid. Octanoyl-[acp] + H2O <=> Acyl-carrier protein + Octanoic acid (R08157, EC 3.1.2.21). Catalysed by fatty acyl-ACP thioesterase B: 111284999, 111290330, 111299072, 111303232, 111303822.
- Decanoyl-[acp] => Decanoic acid. Decanoyl-[acp] + H2O <=> Acyl-carrier protein + Decanoic acid (R08158, EC 3.1.2.21). Catalysed by fatty acyl-ACP thioesterase B: 111284999, 111290330, 111299072, 111303232, 111303822.
- Dodecanoyl-[acyl-carrier protein] => Dodecanoic acid. Dodecanoyl-[acyl-carrier protein] + H2O <=> Acyl-carrier protein + Dodecanoic acid (R04014, EC 3.1.2.14, 3.1.2.21). Catalysed by fatty acyl-ACP thioesterase B: 111284999, 111290330, 111299072, 111303232, 111303822.
- Tetradecanoyl-[acp] => Tetradecanoic acid. Tetradecanoyl-[acp] + H2O <=> Acyl-carrier protein + Tetradecanoic acid (R08159, EC 3.1.2.14). Catalysed by fatty acyl-ACP thioesterase B: 111284999, 111290330, 111299072, 111303232, 111303822.
- Hexadecanoyl-[acp] => Hexadecanoic acid. Hexadecanoyl-[acp] + H2O <=> Acyl-carrier protein + Hexadecanoic acid (R01706, EC 3.1.2.14). Catalysed by fatty acyl-ACP thioesterase B: 111284999, 111290330, 111299072, 111303232, 111303822.
- Hexadecanoyl-[acp] => Hexadecenoyl-[acyl-carrier protein]. Hexadecanoyl-[acp] + 2 Reduced ferredoxin + Oxygen + 2 H+ <=> Hexadecenoyl-[acyl-carrier protein] + 2 Oxidized ferredoxin + 2 H2O (R08161, EC 1.14.19.2). Catalysed by acyl-[acyl-carrier protein] desaturase: 111279287, 111279318, 111284142, 111287200, 111287575, 111294425, FTM1, 111307683.
- Hexadecenoyl-[acyl-carrier protein] => (9Z)-Hexadecenoic acid. Hexadecenoyl-[acyl-carrier protein] + H2O <=> Acyl-carrier protein + (9Z)-Hexadecenoic acid (R08162, EC 3.1.2.14). Catalysed by fatty acyl-ACP thioesterase A: 111283384, 111283778, 111314414.
- Long-chain fatty acid => Long-chain acyl-CoA. ATP + Long-chain fatty acid + CoA <=> AMP + Diphosphate + Long-chain acyl-CoA (R00390, EC 6.2.1.3). Catalysed by long-chain-fatty-acid---CoA ligase: 111278905, 111280076, 111280201, 111282689, 111283275, 111287570, 111290865, 111294441, 111295835, 111298208, 111298430, 111304979, 111307302, 111312301, 111314052, 111315633.
- Malonate => Malonyl-CoA. ATP + Malonate + CoA <=> AMP + Diphosphate + Malonyl-CoA (R12300, EC 6.2.1.76, 6.2.1.-). Catalysed by malonyl-CoA/methylmalonyl-CoA synthetase: AAE13 (111278937).
- Long-chain acyl-[acyl-carrier protein] => Long-chain fatty acid. Long-chain acyl-[acyl-carrier protein] + H2O <=> Acyl-carrier protein + Long-chain fatty acid (R12329, EC 3.1.2.14, 3.1.2.21). Catalysed by fatty acyl-ACP thioesterase B: 111284999, 111290330, 111299072, 111303232, 111303822; fatty acyl-ACP thioesterase A: 111283384, 111283778, 111314414.

[Modules complete in this genome]
- beta-Oxidation, acyl-CoA synthesis (M00086)
- Fatty acid biosynthesis, initiation (M00082)
- Fatty acid biosynthesis, elongation (M00083)
